Organism: Rattus norvegicus (translated from human by orthology)

Regulation collected from pathway and interaction resources:
Fgfr1 acts on [this gene product] [BioGRID, CellCall, DIP, HINT, HPMR, HPRD, IntAct, Lit-BM-17, PhosphoPoint, SPIKE, Wang; PMID 1309595, 1383494, 8756477, 9624181, 10830168, 1722683, 22244757, 7730326, 10748122, 11030354, 11714710, 14613973, 1697263, 1709094, 18261743, 18441324, 22057274, 22955284, 28769084, 33961781, 8321198, 8576175, 8692946, 8663044, 10336501, 11032250, 25241761, 23597563, 16189514]
Fgfr2 acts on [this gene product] [BioGRID, CellCall, CellPhoneDB, DIP, HINT, HPRD, IntAct, Lit-BM-17, PhosphoPoint, SPIKE, Wang; PMID 10618369, 10339576, 11069186, 8663044, 11714710, 1697263, 22057274, 22955284, 23597563, 33961781, 7499435, 8576175, 14732692, 25241761, 17145710]
Fgfr3 acts on [this gene product] [CellCall, CellPhoneDB, DIP, HINT, HPRD, Lit-BM-17, PhosphoPoint, SPIKE, Wang; PMID 22244757, 9045692, 10574949, 14732692, 22955284, 8576175, 17145710]
Fgfr4 (Fibroblast growth factor receptor 4) acts on [this gene product] [BioGRID, CellCall, CellPhoneDB, DIP, HINT, HPRD, Lit-BM-17, PhosphoPoint, Wang; PMID 10336501, 10736564, 7680645, 11714710, 1709094, 33961781, 25241761]
Prkcd activates [this gene product] [PhosphoSite, REACH, SIGNOR, Sparser; PMID 24595027, 26844696, 27773526, 29048426]
A6IJN7 activates [this gene product] [HPRD, SPIKE, Wang; PMID 11509569, 16713569]
Csnk2a2 acts on [this gene product] [HPRD, PhosphoPoint, SPIKE; PMID 12145206, 16189514]
Csnk2a1 (Casein kinase II subunit alpha) acts on [this gene product] [HPRD, PhosphoPoint; PMID 12145206]
Signalling regulators without a cited paper, each activates [this gene product]: Il6 [Wang]
Signalling regulators without a cited paper, each inhibits [this gene product]: Mapk1, Mapk3, Src [Wang]
Rfx1 induces transcription of [this gene product] [ExTRI, GEREDB, HOCOMOCO, JASPAR, NTNU.Curated, TRRUST, DoRothEA confidence C; PMID 20189986, 22415835]
Rfx2 induces transcription of [this gene product] [ExTRI, TRRUST, DoRothEA confidence D; PMID 22415835, 23647222]
Rfx3 induces transcription of [this gene product] [ExTRI, TRRUST, DoRothEA confidence D; PMID 22415835, 23647222]
A0A0G2JSI8 regulates transcription of [this gene product] [HTRIdb; PMID 20610535]
E2f4 regulates transcription of [this gene product] [HTRIdb; PMID 17531812]
Ets2 induces transcription of [this gene product] [ExTRI, NTNU.Curated, RegNetwork, TRED, DoRothEA confidence D; PMID 10849427]
Phosphorylation at Ser131 by Prkcd [PhosphoSite, REACH, SIGNOR, Sparser; PMID 24595027, 26844696]
Binding partners, no direction known: Csnk2b [HPRD, SPIKE; PMID 12145206, 16713569]; [this gene product] [HINT, HPRD; PMID 11714927, 11847269, 12676958, 14627732, 15382229, 15632285, 16355415, 17570396, 18308335, 19683004, 19695265, 19923735, 20145243, 21315087, 23240683, 25312595, 27019961, 8652550, 9655399, 11069186]; Fibp [HPRD, Lit-BM-17; PMID 9806903]; Syt1 [HINT, HPRD; PMID 11432880, 20220137]; Yap1 [KEGG]

Target: Fgf1
Identifier: P61149
Protein name: Fibroblast growth factor 1